Organism: Aegilops tauschii
Source: MapMan bin assignment (PLAZA 5.0)

Genes assigned to this bin (1):
- AET2Gv20042000

MapMan bin: Protein modification > phosphorylation > TKL protein kinase superfamily > URK kinase families > protein kinase (URK-3)
Identifier: 18.4.1.29.3
Parent bin: Protein modification > phosphorylation > TKL protein kinase superfamily > URK kinase families
